Organism: Halomonas korlensis. Proteins placed by automatic annotation (unreviewed entries).

Sub-pathway: FMN from riboflavin (ATP route)
Step 1 of 1: riboflavin kinase (EC 2.7.1.26); FAD synthase (EC 2.7.7.2). Genes: SAMN04487955_11423 (A0A1I7K1W9)
  riboflavin + ATP = FMN + ADP + H(+) [RHEA:14357]
  FMN + ATP + H(+) = FAD + diphosphate [RHEA:17237]

Pathway: FMN biosynthesis (cofactor biosynthesis) in Halomonas korlensis.
